Organism: Serratia marcescens sub marcescens Db11, genome GCF_000513215.1 (Gammaproteobacteria); 4 of 4 orthologous groups of one pathway present.

- SerA, Phosphoglycerate dehydrogenase (COG0111; EC 1.1.1.95): SMDB11_RS02915 (WP_025301933.1, 319 aa), SMDB11_RS05970 (WP_025302438.1, 313 aa), SMDB11_RS13520 (WP_025303694.1, 373 aa), SMDB11_RS16485 (WP_025304156.1, 412 aa)
  (2R)-3-phosphoglycerate + NAD(+) = 3-phosphooxypyruvate + NADH + H(+)
- SerC, Phosphoserine aminotransferase (COG1932; EC 2.6.1.52): SMDB11_RS04920 (WP_025302275.1, 361 aa)
  (1) O-phospho-L-serine + 2-oxoglutarate = 3-phosphooxypyruvate + L-glutamate. (2) 4-(phosphooxy)-L-threonine + 2-oxoglutarate = (R)-3-hydroxy-2-oxo-4-phosphooxybutanoate + L-glutamate
- SerB, Phosphoserine phosphatase (COG0560; EC 3.1.3.3): SMDB11_RS04490 (WP_025302204.1, 218 aa), SMDB11_RS15075 (WP_025303938.1, 218 aa), SMDB11_RS23675 (WP_025305218.1, 325 aa)
  (1) O-phospho-L-serine + H2O = L-serine + phosphate. (2) O-phospho-D-serine + H2O = D-serine + phosphate
- GlyA, Glycine/serine hydroxymethyltransferase (COG0112; EC 2.1.2.1): SMDB11_RS14975 (WP_025303922.1, 417 aa)
  (6R)-5,10-methylene-5,6,7,8-tetrahydrofolate + glycine + H2O = (6S)-5,6,7,8-tetrahydrofolate + L-serine

Pathway or system: Serine biosynthesis.
